Cell wall biosynthesis in Staphylococcus succinus subsp succinus DSM 14617
Subsystem of AGORA2 Staphylococcus succinus subsp succinus DSM 14617, a genome-scale metabolic model of Staphylococcus succinus subsp succinus DSM 14617, version 2.01. It holds 73 reactions and 33 genes.

reaction | equation | compartment | EC | gene rule | PMID
CDPGLYCGPT: CDP-glycerol polyglycerophosphate glycerophosphotransferase | N-Acetyl-beta-D-mannosaminyl-1,4-N-acetyl-D- glucosaminyldiphosphoundecaprenol + 45 CDPglycerol <-> 45 CMP + 45 H+ + Prenol-45n teichoic acid | cytosol | - | AA913_RS07685 and (AA913_RS08330 or AA913_RS12135 or AA913_RS03930 or AA913_RS12145) | -
ALAPGPL: D-alanine-polyphosphoribitol ligase | 45 D-alanine + 45 ATP + Prenol-45n teichoic acid -> 45 AMP + 45 H2O + 45 Diphosphate + Prenol-45n teichoic acid-alanine substituted | cytosol | - | AA913_RS08870 and AA913_RS08865 and AA913_RS08875 and AA913_RS08860 | -
TECAAE: Teichoic acid D-alanine substituted export | Peptidoglycan polymer (n-1 subunits) + Prenol-45n teichoic acid-alanine substituted <-> glycerol teichoic acid (n=45), linked, D-ala substituted + Undecaprenyl phosphate | cytosol | - | (AA913_RS12140 or AA913_RS07680 or AA913_RS11775) and (AA913_RS11780 or AA913_RS07675) | -
ACGAMT: UDP-N-acetylglucosamine:undecaprenylphosphate N-acetylglucosamine -1-phosphate transferase | UDP-N-acetyl-alpha-D-glucosamine(2-) + Undecaprenyl phosphate -> UMP + Undecaprenyl diphospho N-acetyl-glucosamine | cytosol | 2.7.8.33 | AA913_RS08220 | -
TECA4S: Minor teichoic acid synthesis (n=30) | H2O + 30 UDP-N-acetyl-D-galactosamine(2-) + 30 UDPglucose <-> minor teichoic acid (acetylgalactosamine glucose phosphate, n=30) + 30 UDP + 30 UMP | cytosol | - | - | -
PAPPT2: phospho-N-acetylmuramoyl-pentapeptide-transferase (gamma-glutamate) | UDP-N-acetylmuramoyl-L-alanyl-gamma-D-glutamyl-L-lysyl-D-alanyl-D-alanine + Undecaprenyl phosphate -> Undecaprenyl-diphospho-N-acetylmuramoyl-L-alanyl-gamma-D-glutamyl-L-lysyl-D-alanyl-D-alanine + UMP | cytosol | 2.7.8.13 | AA913_RS02805 | -
UAGPT2: UDP-N-acetylglucosamine-N-acetylmuramyl-(pentapeptide)pyrophosphoryl-undecaprenol N-acetylglucosamine transferase | Undecaprenyl-diphospho-N-acetylmuramoyl-L-alanyl-gamma-D-glutamyl-L-lysyl-D-alanyl-D-alanine + UDP-N-acetyl-alpha-D-glucosamine(2-) -> H+ + Undecaprenyl-diphospho-N-acetylmuramoyl-(N-acetylglucosamine)-L-alanyl-gamma-D-glutamyl-L-lysyl-D-alanyl-D-alanine + UDP | cytosol | 2.4.1.227 | AA913_RS09450 | -
GLNSP2: glutamine synthetase (uaaGgla) | ATP + Ammonium + Undecaprenyl-diphospho-N-acetylmuramoyl-(N-acetylglucosamine)-L-alanyl-gamma-D-glutamyl-L-lysyl-D-alanyl-D-alanine -> ADP + H+ + phosphate + Undecaprenyl-diphospho-N-acetylmuramoyl-(N-acetylglucosamine)-L-alanyl-D-isoglutaminyl-L-lysyl-D-alanyl-D-alanine | cytosol | 6.3.1.2 | AA913_RS03515 | -
PAPPT3: phospho-N-acetylmuramoyl-pentapeptide-transferase (meso-2,6-diaminopimelate) | Undecaprenyl phosphate + UDP-N-acetylmuramoyl-L-alanyl-D-glutamyl-meso-2,6-diaminopimeloyl-D-alanyl-D-alanine -> Undecaprenyl-diphospho-N-acetylmuramoyl-L-alanyl-D-glutamyl-meso-2,6-diaminopimeloyl-D-alanyl-D-alanine + UMP | cytosol | 2.7.8.13 | AA913_RS02805 | -
UAGPT3: UDP-N-acetylglucosamine-N-acetylmuramyl-(pentapeptide)pyrophosphoryl-undecaprenol N-acetylglucosamine transferase | UDP-N-acetyl-alpha-D-glucosamine(2-) + Undecaprenyl-diphospho-N-acetylmuramoyl-L-alanyl-D-glutamyl-meso-2,6-diaminopimeloyl-D-alanyl-D-alanine -> H+ + Undecaprenyl-diphospho-N-acetylmuramoyl-(N-acetylglucosamine)-L-ala-D-glu-meso-2,6-diaminopimeloyl-D-ala-D-ala + UDP | cytosol | 2.4.1.227 | AA913_RS09450 | -
GLNSP3: glutamine synthetase (uaagmda) | ATP + Ammonium + Undecaprenyl-diphospho-N-acetylmuramoyl-(N-acetylglucosamine)-L-ala-D-glu-meso-2,6-diaminopimeloyl-D-ala-D-ala -> ADP + H+ + phosphate + Undecaprenyl-diphospho-N-acetylmuramoyl-(N-acetylglucosamine)-L-alanyl-D-glutaminyl-meso-2,6-diaminopimeloyl-D-alanyl-D-alanine | cytosol | 6.3.1.2 | AA913_RS03515 | -
PEPGLY: Peptidoglycan subunit synthesis | Peptidoglycan polymer (n-1 subunits) + H+ + Undecaprenyl-diphospho-N-acetylmuramoyl-(N-acetylglucosamine)-L-ala-D-glu-meso-2,6-diaminopimeloyl-D-ala-D-ala -> Peptidoglycan polymer (n subunits) + CO2 + Undecaprenyl diphosphate | cytosol | - | AA913_RS09320 or AA913_RS05800 | -
UDCPDP: undecaprenyl-diphosphatase | H2O + Undecaprenyl diphosphate -> H+ + phosphate + Undecaprenyl phosphate | cytosol | 3.6.1.27 | AA913_RS07900 | -
TECAGE: Teichoic acid glucose substituted export | Peptidoglycan polymer (n-1 subunits) + Prenol-45n teichoic acid-glucose substituted <-> glycerol teichoic acid (n=45), linked, glucose substituted + Undecaprenyl phosphate | cytosol | - | (AA913_RS11775 or AA913_RS07680 or AA913_RS12140) and (AA913_RS11780 or AA913_RS07675) | -
TECAUE: Teichoic acid unsubstituted export | Peptidoglycan polymer (n-1 subunits) + Prenol-45n teichoic acid <-> glycerol teichoic acid (n=45), linked, unsubstituted + Undecaprenyl phosphate | cytosol | - | (AA913_RS12140 or AA913_RS11775 or AA913_RS07680) and (AA913_RS11780 or AA913_RS07675) | -
PGPGT: Polyglycerol-phosphate alpha-glucosyltransferase | Prenol-45n teichoic acid + 45 UDPglucose <-> 45 H+ + Prenol-45n teichoic acid-glucose substituted + 45 UDP | cytosol | - | - | -
G1PACT: glucosamine-1-phosphate N-acetyltransferase | Acetyl-CoA + D-Glucosamine 1-phosphate -> N-Acetyl-D-glucosamine 1-phosphate + CoA + H+ | cytosol | 2.3.1.157 | AA913_RS12250 and AA913_RS12250 | -
GLNSP1: glutamine synthetase (uaaAgld) | ATP + Ammonium + Undecaprenyl-diphospho-N-acetylmuramoyl-(N-acetylglucosamine)-L-alanyl-D-glutamyl-L-lysyl-D-alanyl-D-alanine -> ADP + H+ + phosphate + Undecaprenyl-diphospho-N-acetylmuramoyl-(N-acetylglucosamine)-L-alanyl-D-glutaminyl-L-lysyl-D-alanyl-D-alanine | cytosol | 6.3.1.2 | AA913_RS03515 | -
HDG3PACT: Hexadecanoyl(palmitoyl)-glycerol-3-phosphate O-acyltransferase | Glycerol 3-phosphate + fa6coa,Iso-C16:0 CoA Isohexadecanoyl-CoA <-> 1-hexadecanoyl-sn-glycerol 3-phosphate + CoA | cytosol | - | AA913_RS03090 and AA913_RS03720 | -
IHDUDPMG: isoheptadecanoyl-UDP-glucosyltransferase (monoglucosyl) | 1,2-Diisoheptadecanoyl-sn-glycerol + UDPglucose <-> H+ + Monoglucosyl-1,2 diisoheptadecanoylglycerol + UDP | cytosol | - | AA913_RS13020 | -
IHDUDPG: isoheptadecanoyl-UDP-glucosyltransferase (diglucosyl) | Monoglucosyl-1,2 diisoheptadecanoylglycerol + UDPglucose <-> Diglucosyl-1,2 diisoheptadecanoylglycerol + H+ + UDP | cytosol | - | AA913_RS13020 | -
TECA1SI17: isoheptadecanoyl-lipoteichoic acid synthesis (n=24), linked, unsubstituted | 24 CDPglycerol + Diglucosyl-1,2 diisoheptadecanoylglycerol <-> 24 CMP + 24 H+ + Isoheptadecanoyllipoteichoic acid (n=24), linked, unsubstituted | cytosol | 2.7.8.12 | AA913_RS12145 or AA913_RS03930 or AA913_RS08330 or AA913_RS12135 | -
TECA2SI17: Isoheptadecanoyl-lipoteichoic acid synthesis n=24 linked glucose substituted | Isoheptadecanoyllipoteichoic acid (n=24), linked, unsubstituted + 24 UDPglucose <-> 24 H+ + Isoheptadecanoyllipoteichoic acid (n=24), linked, glucose substituted + 24 UDP | cytosol | - | - | -
TECA3SI17: Isoheptadecanoyl-lipoteichoic acid synthesis n=24 unlinked D-alanine substituted | 24 D-alanine + 24 ATP + Isoheptadecanoyllipoteichoic acid (n=24), linked, unsubstituted -> 24 AMP + 24 H2O + Isoheptadecanoyllipoteichoic acid (n=24), linked, D-alanine substituted + 24 Diphosphate | cytosol | - | AA913_RS08875 | -
TECA5SI17: isoheptadecanoyl-lipoteichoic acid synthesis (n=24), linked, N-acetylglucosamine substituted | Isoheptadecanoyllipoteichoic acid (n=24), linked, unsubstituted + 24 UDP-N-acetyl-alpha-D-glucosamine(2-) <-> 24 H+ + Isoheptadecanoyllipoteichoic acid (n=24), linked, N-acetyl-D-glucosamine + 24 UDP | cytosol | 2.7.8.- | AA913_RS08220 | -
IPDUDPMG: isopentadecanoyl-UDP-glucosyltransferase (monoglucosyl) | 1,2-Diisopentadecanoyl-sn-glycerol + UDPglucose <-> H+ + Monoglucosyl-1,2 diisopentadecanoylglycerol + UDP | cytosol | - | AA913_RS13020 | -
IPDUDPG: isopentadecanoyl-UDP-glucosyltransferase (diglucosyl) | Monoglucosyl-1,2 diisopentadecanoylglycerol + UDPglucose <-> Diglucosyl-1,2 diisopentadecanoylglycerol + H+ + UDP | cytosol | - | AA913_RS13020 | -
TECA1SI15: isopentadecanoyl-lipoteichoic acid synthesis (n=24), linked, unsubstituted | 24 CDPglycerol + Diglucosyl-1,2 diisopentadecanoylglycerol <-> 24 CMP + 24 H+ + Isopentadecanoyllipoteichoic acid (n=24), linked, unsubstituted | cytosol | 2.7.8.12 | AA913_RS12135 or AA913_RS08330 or AA913_RS03930 or AA913_RS12145 | -
TECA3SI15: Isopentadecanoyl-lipoteichoic acid synthesis n=24 unlinked D-alanine substituted | 24 D-alanine + 24 ATP + Isopentadecanoyllipoteichoic acid (n=24), linked, unsubstituted -> 24 AMP + 24 H2O + Isopentadecanoyllipoteichoic acid (n=24), linked, D-alanine substituted + 24 Diphosphate | cytosol | - | AA913_RS08875 | -
TECA5SI15: isopentadecanoyl-lipoteichoic acid synthesis (n=24), linked, N-acetylglucosamine substituted | Isopentadecanoyllipoteichoic acid (n=24), linked, unsubstituted + 24 UDP-N-acetyl-alpha-D-glucosamine(2-) <-> 24 H+ + Isopentadecanoyllipoteichoic acid (n=24), linked, N-acetyl-D-glucosamine + 24 UDP | cytosol | 2.7.8.- | AA913_RS08220 | -
ITDUDPMG: isotetradecanoyl-UDP-glucosyltransferase (monoglucosyl) | 1,2-Diisotetradecanoyl-sn-glycerol + UDPglucose <-> H+ + Monoglucosyl-1,2 diisotetradecanoylglycerol + UDP | cytosol | - | AA913_RS13020 | -
ITDUDPG: isotetradecanoyl-UDP-glucosyltransferase (diglucosyl) | Monoglucosyl-1,2 diisotetradecanoylglycerol + UDPglucose <-> Diglucosyl-1,2 diisotetradecanoylglycerol + H+ + UDP | cytosol | - | AA913_RS13020 | -
TECA1SI14: isotetradecanoyl-lipoteichoic acid synthesis (n=24), linked, unsubstituted | 24 CDPglycerol + Diglucosyl-1,2 diisotetradecanoylglycerol <-> 24 CMP + 24 H+ + Isotetradecanoyllipoteichoic acid (n=24), linked, unsubstituted | cytosol | 2.7.8.12 | AA913_RS12145 or AA913_RS03930 or AA913_RS08330 or AA913_RS12135 | -
TECA3SI14: Isotetradecanoyl-lipoteichoic acid synthesis n=24 unlinked D-alanine substituted | 24 D-alanine + 24 ATP + Isotetradecanoyllipoteichoic acid (n=24), linked, unsubstituted -> 24 AMP + 24 H2O + Isotetradecanoyllipoteichoic acid (n=24), linked, D-alanine substituted + 24 Diphosphate | cytosol | - | AA913_RS08875 | -
TECA5SI14: isotetradecanoyl-lipoteichoic acid synthesis (n=24), linked, N-acetylglucosamine substituted | Isotetradecanoyllipoteichoic acid (n=24), linked, unsubstituted + 24 UDP-N-acetyl-alpha-D-glucosamine(2-) <-> 24 H+ + Isotetradecanoyllipoteichoic acid (n=24), linked, N-acetyl-D-glucosamine + 24 UDP | cytosol | 2.7.8.- | AA913_RS08220 | -
IXDUDPMG: isohexadecanoyl-UDP-glucosyltransferase (monoglucosyl) | 1,2-Diisohexadecanoyl-sn-glycerol + UDPglucose <-> H+ + Monoglucosyl-1,2 diisohexadecanoylglycerol + UDP | cytosol | - | AA913_RS13020 | -
IXDUDPG: isohexadecanoyl-UDP-glucosyltransferase (diglucosyl) | Monoglucosyl-1,2 diisohexadecanoylglycerol + UDPglucose <-> Diglucosyl-1,2 diisohexadecanoylglycerol + H+ + UDP | cytosol | - | AA913_RS13020 | -
TECA1SI16: isohexadecanoyl-lipoteichoic acid synthesis (n=24), linked, unsubstituted | 24 CDPglycerol + Diglucosyl-1,2 diisohexadecanoylglycerol <-> 24 CMP + 24 H+ + Isohexadecanoyllipoteichoic acid (n=24), linked, unsubstituted | cytosol | 2.7.8.12 | AA913_RS03930 or AA913_RS12145 or AA913_RS08330 or AA913_RS12135 | -
TECA3SI16: Isohexadecanoyl-lipoteichoic acid synthesis n=24 unlinked D-alanine substituted | 24 D-alanine + 24 ATP + Isohexadecanoyllipoteichoic acid (n=24), linked, unsubstituted -> 24 AMP + 24 H2O + Isohexadecanoyllipoteichoic acid (n=24), linked, D-alanine substituted + 24 Diphosphate | cytosol | - | AA913_RS08875 | -
TECA5SI16: isohexadecanoyl-lipoteichoic acid synthesis (n=24), linked, N-acetylglucosamine substituted | Isohexadecanoyllipoteichoic acid (n=24), linked, unsubstituted + 24 UDP-N-acetyl-alpha-D-glucosamine(2-) <-> 24 H+ + Isohexadecanoyllipoteichoic acid (n=24), linked, N-acetyl-D-glucosamine + 24 UDP | cytosol | 2.7.8.- | AA913_RS08220 | -
MUDPMGT: Myristoyl-UDP-glucosyltransferase monoglucosyl | 1,2-Diacyl-sn-glycerol (ditetradecanoyl, n-C14:0) + UDPglucose <-> H+ + Monoglucosyl-1,2 dimyristoylglycerol + UDP | cytosol | - | AA913_RS13020 | -
MUDPDGT: Myristoyl-UDP-glucosyltransferase diglucosyl | Monoglucosyl-1,2 dimyristoylglycerol + UDPglucose <-> Diglucosyl-1,2 dimyristoylglycerol + H+ + UDP | cytosol | - | AA913_RS13020 | -
TECA1S140: myristoyl-lipoteichoic acid synthesis (n=24), linked, unsubstituted | 24 CDPglycerol + Diglucosyl-1,2 dimyristoylglycerol <-> 24 CMP + 24 H+ + Myristoyllipoteichoic acid (n=24), linked, unsubstituted | cytosol | 2.7.8.12 | AA913_RS12145 or AA913_RS03930 or AA913_RS12135 or AA913_RS08330 | -
TECA3S140: Myristoyl-lipoteichoic acid synthesis n=24 unlinked D-alanine substituted | 24 D-alanine + 24 ATP + Myristoyllipoteichoic acid (n=24), linked, unsubstituted -> 24 AMP + 24 H2O + Myristoyllipoteichoic acid (n=24), linked, D-alanine substituted + 24 Diphosphate | cytosol | - | AA913_RS08875 | -
TECA5S140: myristoyl-lipoteichoic acid synthesis (n=24), linked, N-acetylglucosamine substituted | Myristoyllipoteichoic acid (n=24), linked, unsubstituted + 24 UDP-N-acetyl-alpha-D-glucosamine(2-) <-> 24 H+ + Myristoyllipoteichoic acid (n=24), linked, N-acetyl-D-glucosamine + 24 UDP | cytosol | 2.7.8.- | AA913_RS08220 | -
PGAMT: phosphoglucosamine mutase | D-Glucosamine 1-phosphate <-> D-Glucosamine 6-phosphate | cytosol | 5.4.2.10 | AA913_RS11695 or AA913_RS02290 | -
PUDPMGT: Palmitoyl-UDP-glucosyltransferase monoglucosyl | 1,2-Diacyl-sn-glycerol (dihexadecanoyl, n-C16:0) + UDPglucose <-> H+ + Monoglucosyl-1,2 dipalmitoylglycerol + UDP | cytosol | - | AA913_RS13020 | -
PUDPDGT: Palmitoyl-UDP-glucosyltransferase diglucosyl | Monoglucosyl-1,2 dipalmitoylglycerol + UDPglucose <-> Diglucosyl-1,2 dipalmitoylglycerol + H+ + UDP | cytosol | - | AA913_RS13020 | -
TECA1S160: palmitoyl-lipoteichoic acid synthesis (n=24), linked, unsubstituted | 24 CDPglycerol + Diglucosyl-1,2 dipalmitoylglycerol <-> 24 CMP + 24 H+ + Palmitoyllipoteichoic acid (n=24), linked, unsubstituted | cytosol | 2.7.8.12 | AA913_RS12145 or AA913_RS03930 or AA913_RS12135 or AA913_RS08330 | -
TECA3S160: Palmitoyl-lipoteichoic acid synthesis n=24 unlinked D-alanine substituted | 24 D-alanine + 24 ATP + Palmitoyllipoteichoic acid (n=24), linked, unsubstituted -> 24 AMP + 24 H2O + Palmitoyllipoteichoic acid (n=24), linked, D-alanine substituted + 24 Diphosphate | cytosol | - | AA913_RS08875 | -
TECA5S160: palmitoyl-lipoteichoic acid synthesis (n=24), linked, N-acetylglucosamine substituted | Palmitoyllipoteichoic acid (n=24), linked, unsubstituted + 24 UDP-N-acetyl-alpha-D-glucosamine(2-) <-> 24 H+ + Palmitoyllipoteichoic acid (n=24), linked, N-acetyl-D-glucosamine + 24 UDP | cytosol | 2.7.8.- | AA913_RS08220 | -
SGAT: Stearoyl-glycerol-3-phosphate O-acyltransferase | Glycerol 3-phosphate + Stearoyl-CoA (n-C18:0CoA) -> 1-octadecanoyl-sn-glycerol 3-phosphate + CoA | cytosol | - | AA913_RS03720 and AA913_RS03090 | -
SUDPMGT: Stearoyl-UDP-glucosyltransferase monoglucosyl | 1,2-Diacyl-sn-glycerol (dioctadecanoyl, n-C18:0) + UDPglucose -> H+ + Monoglucosyl-1,2 distearoylglycerol + UDP | cytosol | - | AA913_RS13020 | -
SUDPDGT: Stearoyl-UDP-glucosyltransferase diglucosyl | Monoglucosyl-1,2 distearoylglycerol + UDPglucose -> Diglucosyl-1,2 distearoylglycerol + H+ + UDP | cytosol | - | AA913_RS13020 | -
TECA1S180: stearoyl-lipoteichoic acid synthesis (n=24), linked, unsubstituted | 24 CDPglycerol + Diglucosyl-1,2 distearoylglycerol <-> 24 CMP + 24 H+ + Stearoyllipoteichoic acid (n=24), linked, unsubstituted | cytosol | 2.7.8.12 | AA913_RS08330 or AA913_RS12135 or AA913_RS12145 or AA913_RS03930 | -
TECA2S180: Stearoyl-lipoteichoic acsd synthesis n=24 linked glucose substituted | Stearoyllipoteichoic acid (n=24), linked, unsubstituted + 24 UDPglucose <-> 24 H+ + Stearoyllipoteichoic acid (n=24), linked, glucose substituted + 24 UDP | cytosol | - | - | -
TECA3S180: Stearoyl-lipoteichoic acid synthesis n=24 unlinked D-alanine substituted | 24 D-alanine + 24 ATP + Stearoyllipoteichoic acid (n=24), linked, unsubstituted -> 24 AMP + 24 H2O + 24 Diphosphate + Stearoyllipoteichoic acid (n=24), linked, D-alanine substituted | cytosol | - | AA913_RS08875 | -
TECA5S180: stearoyl-lipoteichoic acid synthesis (n=24), linked, N-acetylglucosamine substituted | Stearoyllipoteichoic acid (n=24), linked, unsubstituted + 24 UDP-N-acetyl-alpha-D-glucosamine(2-) <-> 24 H+ + Stearoyllipoteichoic acid (n=24), linked, N-acetyl-D-glucosamine + 24 UDP | cytosol | 2.7.8.- | AA913_RS08220 | -
TDG3PACT: Tetradecanoyl-CoA(myristoyl)-glycerol-3-phosphate O-acyltransferase | Glycerol 3-phosphate + Tetradecanoyl-CoA (n-C14:0CoA) <-> 1-tetradecanoyl-sn-glycerol 3-phosphate + CoA | cytosol | - | AA913_RS03720 and AA913_RS03090 | -
TECA1SAI15: anteisopentadecanoyl-lipoteichoic acid synthesis (n=24), linked, unsubstituted | 24 CDPglycerol + Diglucosyl-1,2 dianteisopentadecanoylglycerol <-> Anteisopentadecanoyllipoteichoic acid (n=24), linked, unsubstituted + 24 CMP + 24 H+ | cytosol | 2.7.8.12 | AA913_RS12135 or AA913_RS08330 or AA913_RS03930 or AA913_RS12145 | -
TECA3SAI15: Anteisopentadecanoyl-lipoteichoic acid synthesis n=24 unlinked D-alanine substituted | Anteisopentadecanoyllipoteichoic acid (n=24), linked, unsubstituted + 24 D-alanine + 24 ATP -> Anteisopentadecanoyllipoteichoic acid (n=24), linked, D-alanine substituted + 24 AMP + 24 H2O + 24 Diphosphate | cytosol | - | AA913_RS08875 | -
TECA5SAI15: anteisopentadecanoyl-lipoteichoic acid synthesis (n=24), linked, N-acetylglucosamine substituted | Anteisopentadecanoyllipoteichoic acid (n=24), linked, unsubstituted + 24 UDP-N-acetyl-alpha-D-glucosamine(2-) <-> Anteisopentadecanoyllipoteichoic acid (n=24), linked, N-acetyl-D-glucosamine + 24 H+ + 24 UDP | cytosol | 2.7.8.- | AA913_RS08220 | -
TECA1SAI17: anteisoheptadecanoyl-lipoteichoic acid synthesis (n=24), linked, unsubstituted | 24 CDPglycerol + Diglucosyl-1,2 dianteisoheptadecanoylglycerol <-> Anteisoheptadecanoyllipoteichoic acid (n=24), linked, unsubstituted + 24 CMP + 24 H+ | cytosol | 2.7.8.12 | AA913_RS12135 or AA913_RS08330 or AA913_RS12145 or AA913_RS03930 | -
TECA2SAI17: Anteisoheptadecanoyl-lipoteichoic acid synthesis n=24 linked glucose substituted | Anteisoheptadecanoyllipoteichoic acid (n=24), linked, unsubstituted + 24 UDPglucose <-> Anteisoheptadecanoyllipoteichoic acid (n=24), linked, glucose substituted + 24 H+ + 24 UDP | cytosol | - | - | -
TECA3SAI17: Anteisoheptadecanoyl-lipoteichoic acid synthesis n=24 unlinked D-alanine substituted | Anteisoheptadecanoyllipoteichoic acid (n=24), linked, unsubstituted + 24 D-alanine + 24 ATP -> Anteisoheptadecanoyllipoteichoic acid (n=24), linked, D-alanine substituted + 24 AMP + 24 H2O + 24 Diphosphate | cytosol | - | AA913_RS08875 | -
TECA5SAI17: anteisoheptadecanoyl-lipoteichoic acid synthesis (n=24), linked, N-acetylglucosamine substituted | Anteisoheptadecanoyllipoteichoic acid (n=24), linked, unsubstituted + 24 UDP-N-acetyl-alpha-D-glucosamine(2-) <-> Anteisoheptadecanoyllipoteichoic acid (n=24), linked, N-acetyl-D-glucosamine + 24 H+ + 24 UDP | cytosol | 2.7.8.- | AA913_RS08220 | -
UAPGR: UDP-N-acetylenolpyruvoylglucosamine reductase | H+ + NADPH + UDP-N-acetyl-3-O-(1-carboxyvinyl)-D-glucosamine -> NADP+ + UDP-N-acetylmuramate | cytosol | 1.1.1.158 | AA913_RS08175 | -
UAMAS: UDP-N-acetylmuramoyl-L-alanine synthetase | L-alanine + ATP + UDP-N-acetylmuramate -> ADP + H+ + phosphate + UDP-N-acetylmuramoyl-L-alanine | cytosol | 6.3.2.8 | AA913_RS05845 | -
UAMAGS: UDP-N-acetylmuramoyl-L-alanyl-D-glutamate synthetase | ATP + D-Glutamate + UDP-N-acetylmuramoyl-L-alanine -> ADP + H+ + phosphate + UDP-N-acetylmuramoyl-L-alanyl-D-glutamate | cytosol | 6.3.2.9 | AA913_RS10280 or AA913_RS02810 | -
UAAGDS: UDP-N-acetylmuramoyl-L-alanyl-D-glutamyl-meso-2,6-diaminopimelate synthetase | meso-2,6-Diaminoheptanedioate + ATP + UDP-N-acetylmuramoyl-L-alanyl-D-glutamate -> ADP + H+ + phosphate + UDP-N-acetylmuramoyl-L-alanyl-D-gamma-glutamyl-meso-2,6-diaminopimelate | cytosol | 6.3.2.13 | - | -
UGMDDS: UDP-N-acetylmuramoyl-L-alanyl-D-glutamyl-meso-2,6-diaminopimeloyl-D-alanyl-D-alanine synthetase | D-Alanyl-D-alanine + ATP + UDP-N-acetylmuramoyl-L-alanyl-D-gamma-glutamyl-meso-2,6-diaminopimelate -> ADP + H+ + phosphate + UDP-N-acetylmuramoyl-L-alanyl-D-glutamyl-meso-2,6-diaminopimeloyl-D-alanyl-D-alanine | cytosol | 6.3.2.15 | - | -
UDCPDPS: Undecaprenyl diphosphate synthase | Farnesyl diphosphate + 8 Isopentenyl diphosphate -> 8 Diphosphate + Undecaprenyl diphosphate | cytosol | 2.5.1.31 | AA913_RS03250 | -
URFGTT | 2-Octaprenyl-6-methoxy-1,4-benzoquinone + S-Adenosyl-L-methionine -> 2-Octaprenyl-3-methyl-6-methoxy-1,4-benzoquinone + S-Adenosyl-L-homocysteine + H+ | cytosol | 2.1.1.- | AA913_RS09955 | -

Genes: AA913_RS08220, AA913_RS08870, AA913_RS08865, AA913_RS08875, AA913_RS08860, AA913_RS07685, AA913_RS08330, AA913_RS12135, AA913_RS03930, AA913_RS12145, AA913_RS12250, AA913_RS03515, AA913_RS03090, AA913_RS03720, AA913_RS13020, AA913_RS02805, AA913_RS09320, AA913_RS05800, AA913_RS11695, AA913_RS02290, AA913_RS12140, AA913_RS07680, AA913_RS11775, AA913_RS11780, AA913_RS07675, AA913_RS09450, AA913_RS10280, AA913_RS02810, AA913_RS05845, AA913_RS08175, AA913_RS07900, AA913_RS03250, AA913_RS09955